# Arginine and proline metabolism - Ornithinimicrobium avium
KEGG pathway orn00330
Organism: Ornithinimicrobium avium (Prokaryotes > Bacteria > Actinomycetota > Ornithinimicrobium)
The steps and any description are KEGG's general ones. This genome's genes are matched to them by orthology.
Only part of this genome's gene assignments is listed here.
Class: Metabolism > Amino acid metabolism

[Proline metabolism (module M00972, complete in this genome)]
Step 1: L-Ornithine <=> L-Glutamate 5-semialdehyde. L-Ornithine + 2-Oxoglutarate <=> L-Glutamate 5-semialdehyde + L-Glutamate (R00667, EC 2.6.1.13). Catalysed by ornithine--oxo-acid transaminase: rocD (DV701_16640).
Step 2: L-Glutamate 5-semialdehyde <=> (S)-1-Pyrroline-5-carboxylate. L-Glutamate 5-semialdehyde <=> (S)-1-Pyrroline-5-carboxylate + H2O (R03314). Non-enzymatic.
Step 3: (S)-1-Pyrroline-5-carboxylate <=> L-Proline. L-Proline + NAD+ <=> (S)-1-Pyrroline-5-carboxylate + NADH + H+ (R01248, EC 1.5.1.2). Catalysed by pyrroline-5-carboxylate reductase: DV701_14730. Alternatively: L-Proline + NADP+ <=> (S)-1-Pyrroline-5-carboxylate + NADPH + H+ (R01251, EC 1.5.1.2). Catalysed by pyrroline-5-carboxylate reductase: DV701_14730.
Step 4: L-Proline => (S)-1-Pyrroline-5-carboxylate. L-Proline + Quinone <=> (S)-1-Pyrroline-5-carboxylate + Hydroquinone (R01253, EC 1.5.5.2). Catalysed by proline dehydrogenase: DV701_14725.

[Proline biosynthesis, glutamate => proline (module M00015, complete in this genome)]
Step 1: L-Glutamate => L-Glutamyl 5-phosphate. ATP + L-Glutamate <=> ADP + L-Glutamyl 5-phosphate (R00239, EC 2.7.2.11). Catalysed by glutamate 5-kinase: DV701_01075.
Step 2: L-Glutamyl 5-phosphate => L-Glutamate 5-semialdehyde. L-Glutamate 5-semialdehyde + Orthophosphate + NADP+ <=> L-Glutamyl 5-phosphate + NADPH + H+ (R03313, EC 1.2.1.41). Catalysed by glutamate-5-semialdehyde dehydrogenase: DV701_01080.
Step 3: L-Glutamate 5-semialdehyde <=> (S)-1-Pyrroline-5-carboxylate. L-Glutamate 5-semialdehyde <=> (S)-1-Pyrroline-5-carboxylate + H2O (R03314). Non-enzymatic.
Step 4: (S)-1-Pyrroline-5-carboxylate <=> L-Proline. Reaction R01251 (DV701_14730), as in step 3 of module M00972.

[Further reactions]
* N4-Acetylaminobutanal => 4-Acetamidobutanoate. N4-Acetylaminobutanal + NAD+ + H2O <=> 4-Acetamidobutanoate + NADH + H+ (R05050, EC 1.2.1.3). Catalysed by aldehyde dehydrogenase (NAD+): DV701_00225, DV701_04975, DV701_08365, DV701_17820.
* gamma-Glutamyl-gamma-aminobutyraldehyde => 4-(L-gamma-Glutamylamino)butanoate. gamma-Glutamyl-gamma-aminobutyraldehyde + NAD+ + H2O <=> 4-(L-gamma-Glutamylamino)butanoate + NADH + H+ (R07417, EC 1.2.1.99). Catalysed by 4-(gamma-glutamylamino)butanal dehydrogenase: DV701_02230.
* gamma-Glutamyl-gamma-aminobutyraldehyde => 4-(L-gamma-Glutamylamino)butanoate. gamma-Glutamyl-gamma-aminobutyraldehyde + NADP+ + H2O <=> 4-(L-gamma-Glutamylamino)butanoate + NADPH + H+ (R07418, EC 1.2.1.99). Catalysed by 4-(gamma-glutamylamino)butanal dehydrogenase: DV701_02230.
* L-Glutamate 5-semialdehyde => L-Glutamate. L-Glutamate 5-semialdehyde + NADP+ + H2O <=> L-Glutamate + NADPH + H+ (R13148, EC 1.2.1.88). Catalysed by 1-pyrroline-5-carboxylate dehydrogenase: pruA (DV701_06450).
* 4-Guanidinobutanamide => 4-Guanidinobutanoate. 4-Guanidinobutanamide + H2O <=> 4-Guanidinobutanoate + Ammonia (R03180, EC 3.5.1.4). Catalysed by amidase: DV701_04155, DV701_12660, DV701_12935.
* 4-Aminobutyraldehyde => 4-Aminobutanoate. 4-Aminobutyraldehyde + NADP+ + H2O <=> 4-Aminobutanoate + NADPH + H+ (R01986, EC 1.2.1.3). Catalysed by aldehyde dehydrogenase (NAD+): DV701_00225, DV701_04975, DV701_08365, DV701_17820.
* 4-Aminobutyraldehyde => 4-Aminobutanoate. 4-Aminobutyraldehyde + NAD+ + H2O <=> 4-Aminobutanoate + NADH + H+ (R02549, EC 1.2.1.3). Catalysed by aldehyde dehydrogenase (NAD+): DV701_00225, DV701_04975, DV701_08365, DV701_17820.
* Creatine => Urea + Sarcosine. Creatine + H2O <=> Sarcosine + Urea (R01566, EC 3.5.3.3). Catalysed by creatinase: DV701_04015.
* Creatinine <=> Creatine. Creatinine + H2O <=> Creatine (R01884, EC 3.5.2.10). Catalysed by creatinine amidohydrolase: DV701_04025.
* Creatinine => N-Methylhydantoin. Creatinine + H2O <=> N-Methylhydantoin + Ammonia (R02922, EC 3.5.4.21). Catalysed by cytosine/creatinine deaminase: DV701_09115.
* N-Methylhydantoin <=> N-Carbamoylsarcosine. ATP + N-Methylhydantoin + 2 H2O <=> ADP + Orthophosphate + N-Carbamoylsarcosine (R03187, EC 3.5.2.14). Catalysed by N-methylhydantoinase A: DV701_12705; N-methylhydantoinase B: DV701_12710.
* L-Glutamate 5-semialdehyde => L-Glutamate. L-Glutamate 5-semialdehyde + NAD+ + H2O <=> L-Glutamate + NADH + H+ (R00245, EC 1.2.1.88). Catalysed by 1-pyrroline-5-carboxylate dehydrogenase: pruA.
* (S)-1-Pyrroline-5-carboxylate => L-Glutamate. (S)-1-Pyrroline-5-carboxylate + NAD+ + 2 H2O <=> L-Glutamate + NADH + H+ (R00707, EC 1.2.1.88). Catalysed by 1-pyrroline-5-carboxylate dehydrogenase: pruA.
* L-1-Pyrroline-3-hydroxy-5-carboxylate => Hydroxyproline. Hydroxyproline + NAD+ <=> L-1-Pyrroline-3-hydroxy-5-carboxylate + NADH + H+ (R03291, EC 1.5.1.2). Catalysed by pyrroline-5-carboxylate reductase: DV701_14730.
* L-1-Pyrroline-3-hydroxy-5-carboxylate => Hydroxyproline. Hydroxyproline + NADP+ <=> L-1-Pyrroline-3-hydroxy-5-carboxylate + NADPH + H+ (R03293, EC 1.5.1.2). Catalysed by pyrroline-5-carboxylate reductase: DV701_14730.
* L-4-Hydroxyglutamate semialdehyde => L-erythro-4-Hydroxyglutamate. L-erythro-4-Hydroxyglutamate + NADH + H+ <=> L-4-Hydroxyglutamate semialdehyde + NAD+ + H2O (R05051, EC 1.2.1.88). Catalysed by 1-pyrroline-5-carboxylate dehydrogenase: pruA.
* L-erythro-4-Hydroxyglutamate => (4R)-4-Hydroxy-2-oxoglutarate. L-erythro-4-Hydroxyglutamate + 2-Oxoglutarate <=> (4R)-4-Hydroxy-2-oxoglutarate + L-Glutamate (R05052, EC 2.6.1.1). Catalysed by aspartate aminotransferase: DV701_09325, DV701_11875, DV701_16790.
* L-1-Pyrroline-3-hydroxy-5-carboxylate => L-erythro-4-Hydroxyglutamate. L-1-Pyrroline-3-hydroxy-5-carboxylate + NAD+ + 2 H2O <=> L-erythro-4-Hydroxyglutamate + NADH + H+ (R04444, EC 1.2.1.88). Catalysed by 1-pyrroline-5-carboxylate dehydrogenase: pruA.
* L-1-Pyrroline-3-hydroxy-5-carboxylate => L-erythro-4-Hydroxyglutamate. L-1-Pyrroline-3-hydroxy-5-carboxylate + NADP+ + 2 H2O <=> L-erythro-4-Hydroxyglutamate + NADPH + H+ (R04445, EC 1.2.1.88). Catalysed by 1-pyrroline-5-carboxylate dehydrogenase: pruA.
* L-Proline <=> D-Proline (R01255, EC 5.1.1.4). Catalysed by proline racemase: DV701_02250, DV701_02255.
* Peptide => L-Proline. Peptide + H2O <=> L-Proline + Peptide (R00135, EC 3.4.11.5). Catalysed by proline iminopeptidase: pip (DV701_08165).

[Modules complete in this genome]
* Proline biosynthesis, glutamate => proline (M00015)
* Proline degradation, proline => glutamate (M00970)
* Proline metabolism (M00972)
